# Chlorocyclohexane and chlorobenzene degradation - Acinetobacter zhairuonensis
KEGG pathway azu00361
Organism: Acinetobacter zhairuonensis (Prokaryotes > Bacteria > other Gammaproteobacteria > Acinetobacter)
Genes are placed on KEGG's reference pathway by orthology. The organism may not use every step.
Only part of this genome's gene assignments is listed here.
Class: Metabolism > Xenobiotics biodegradation and metabolism

Reactions
  2,5-Dichloro-carboxymethylenebut-2-en-4-olide => 2,5-Dichloro-4-oxohex-2-enedioate. 2,5-Dichloro-carboxymethylenebut-2-en-4-olide + H2O <=> 2,5-Dichloro-4-oxohex-2-enedioate (R06835, EC 3.1.1.45). Catalysed by carboxymethylenebutenolidase: ACJQW4_12055.
  cis-2-Chloro-4-carboxymethylenebut-2-en-1,4-olide => 2-Chloromaleylacetate. cis-2-Chloro-4-carboxymethylenebut-2-en-1,4-olide + H2O <=> 2-Chloromaleylacetate (R05511, EC 3.1.1.45). Catalysed by carboxymethylenebutenolidase: ACJQW4_12055.
  trans-4-Carboxymethylenebut-2-en-4-olide => 2-Maleylacetate. trans-4-Carboxymethylenebut-2-en-4-olide + H2O <=> 2-Maleylacetate (R06838, EC 3.1.1.45). Catalysed by carboxymethylenebutenolidase: ACJQW4_12055.
  4-Chlorocatechol => 3-Chloro-cis,cis-muconate. 4-Chlorocatechol + Oxygen <=> 3-Chloro-cis,cis-muconate (R04258, EC 1.13.11.1). Catalysed by catechol 1,2-dioxygenase: catA (ACJQW4_12105), catA (ACJQW4_14970), catA (ACJQW4_16690).
  cis-4-Carboxymethylenebut-2-en-4-olide => 2-Maleylacetate. cis-4-Carboxymethylenebut-2-en-4-olide + H2O <=> 2-Maleylacetate (R03893, EC 3.1.1.45). Catalysed by carboxymethylenebutenolidase: ACJQW4_12055.
  Protoanemonin => cis-Acetylacrylate. Protoanemonin + H2O <=> cis-Acetylacrylate (R05510, EC 3.1.1.45). Catalysed by carboxymethylenebutenolidase: ACJQW4_12055.
  Tetrachlorocatechol => Tetrachloro-cis,cis-muconate. Tetrachlorocatechol + Oxygen <=> Tetrachloro-cis,cis-muconate (R09134, EC 1.13.11.1). Catalysed by catechol 1,2-dioxygenase: catA.
  2,3,5-Trichlorodienelactone => 2,3,5-Trichloromaleylacetate. 2,3,5-Trichlorodienelactone + H2O <=> 2,3,5-Trichloromaleylacetate (R09136, EC 3.1.1.45). Catalysed by carboxymethylenebutenolidase: ACJQW4_12055.
